pyrimidine ribonucleotides interconversion

Organism: Quercus suber
Source: CorkoakCyc enzyme list, placed on PMN pathways by enzyme name (computationally predicted pathway/genome database)

Reactions in order:
1. 2 H2O + UTP => 2 H+ + 2 phosphate + UMP (EC 3.6.1.5; RXN-12199)
   no enzyme is linked to this step in the database
   follows step 5
2. UDP + H2O => phosphate + UMP + H+ (EC 3.6.1.6; RXN-12197)
   no enzyme is linked to this step in the database
   follows step 3
3. ATP + UMP => ADP + UDP (EC 2.7.4.22, 2.7.4.14; RXN-12002)
   enzyme: UMP kinase, encoded by LOC112002619, LOC112024934, LOC112008308, LOC112030538, LOC111984130, LOC112014029, LOC111988699
   follows step 1
4. H2O + UTP => H+ + phosphate + UDP (EC 3.6.1.15; RXN-12196)
   no enzyme is linked to this step in the database
   follows step 5
5. ATP + UDP => ADP + UTP (EC 2.7.4.6; UDPKIN-RXN)
   no enzyme is linked to this step in the database
   follows step 3
6. ATP + UTP + L-glutamine + H2O => 2 H+ + ADP + phosphate + CTP + L-glutamate (EC 6.3.4.2; CTPSYN-RXN)
   enzyme: CTP synthetase, encoded by LOC111990044, LOC111990045, LOC112006369, LOC112030825, LOC112011093, LOC112034920
7. H2O + CTP => H+ + phosphate + CDP (EC 3.6.1.15; RXN-12195)
   no enzyme is linked to this step in the database
8. ADP + CTP => ATP + CDP (EC 2.7.4.6; CDPKIN-RXN)
   no enzyme is linked to this step in the database
   follows step 6
9. CDP + H2O => phosphate + CMP + H+ (EC 3.6.1.6; RXN-12198)
   no enzyme is linked to this step in the database
   follows step 7, 11
10. 2 H2O + CTP => 2 H+ + 2 phosphate + CMP (EC 3.6.1.5; RXN-12200)
   no enzyme is linked to this step in the database
   follows step 6
11. ATP + CMP <=> ADP + CDP (EC 2.7.4.14, 2.7.4.25; RXN-11832)
   enzyme: CMP kinase, encoded by LOC112002619, LOC112030538, LOC111984130, LOC112014029
   follows step 9

Genes (13): LOC112002619, LOC112024934, LOC112008308, LOC112030538, LOC111984130, LOC112014029, LOC111988699, LOC111990044, LOC111990045, LOC112006369, LOC112030825, LOC112011093, LOC112034920

Identifier: PWY-5687
Synonyms: pyrimidine biosynthesis
Pathway class: Pyrimidine Nucleotide Biosynthesis
Linked pathways: UMP -> UMP biosynthesis I

Summary (from the reference record of this pathway):
General Background Pyrimidine and purine nucleotides represent fundamental compounds central to both primary metabolism and many aspects of secondary plant metabolism. Involved in many cellular processes, pyrimidines are considered of vital importance for growth, development and reproduction [PMID 16669783, 9576794]. The de novo biosynthesis of pyrimidine ribonucleotides gives rise to uridine-5'-phosphate (UMP) from which all other pyrimidines within the cell are derived. Further phosphotransfer and nucleotide modification reactions (illustrated in this pathway) convert the monophosphate to diphosphate and triphosphate nucleotides. UDP is of special importance as it serves as a glycosyl carrier in a plethora of reactions involved in many primary and secondary metabolism pathways. About This Pathway The pyrimidine nucleotide metabolism enclosing phosphotransfer and nucleotide modification routes appears to connect to a network of interacting metabolic pathways involved in growth and development which is not well understood [PMID 15561724]. The first enzyme of the pathway, uridylate kinase, catalyzes the phosphorylation of UMP to form UDP. The enzyme from plants catalyzes both the formation of UDP and CDP from their corresponding monophosphates, and was thus named UMP/CMP kinase [PMID 15604701]. The conserved glycine-rich sequence GGPG(S/A)GK, a hallmark for all eukaryotic monophosphokinases [PMID 17143579], has been found of significant importance for ATP binding and enzyme catalysis [PMID 1303803]. The next enzyme in the pathway, nucleoside diphosphate kinase (NDK), catalyzes a reaction in which the terminal phosphate of a nucleoside-triphosphate is transferred to a nucleoside-diphosphate - in this case, the transfer of a phosphate from ATP to UDP, forming UTP. The enzyme has a broad substrate specificity, and is involved in the biosynthesis of several nucleoside-triphosphates, including formation of CTP from CDP. In Arabidopsis thaliana the enzyme is encoded by a small gene family and has been demonstrated to mediate polar auxin transport in plants [PMID 15927941] and interact with other proteins conferring stress tolerance [PMID 12506203]. Interconversion between thymidine and cytidine nucleosides is made possible by the glutamine (or ammonia)-dependnet enzyme CTP synthetase.
